Organism: Ricinus communis
Source: PlantRegMap
Method: promoter motif matches that lie in conserved elements or pass the FunTFBS conservation filter

Targets with a functional binding site (FunTFBS) (36):
29758.t000037, 29646.t000023, 30093.t000006, 28563.t000005, 29814.t000007, 29818.t000011, 30170.t000629, 30055.t000099, 29726.t000142, 28514.t000001, 29983.t000046, 30147.t000149, 30170.t000536, 30068.t000019, 30147.t000323, 29685.t000001, 29908.t000127, 28324.t000005, 29496.t000002, 30170.t000483, 29706.t000039, 30148.t000012, 30190.t000182, 30146.t000032, 29801.t000130,
29742.t000046, 29805.t000032, 30169.t000368, 29726.t000213, 29908.t000253, 29506.t000002, 29993.t000038, 30169.t000173, 30174.t000364, 30055.t000098, 28281.t000007

Targets with a motif in a conserved element (180):
29603.t000005, 30026.t000055, 29813.t000075, 27916.t000007, 30147.t000603, 29765.t000019, 29813.t000074, 29929.t000255, 28455.t000013, 30190.t000195, 29929.t000054, 29693.t000040, 30169.t000303, 29820.t000048, 29628.t000039, 30190.t000193, 30190.t000256, 28035.t000002, 29660.t000037, 30190.t000340, 29912.t000214, 30170.t000791, 29990.t000020, 28226.t000036, 29912.t000163,
27789.t000005, 29726.t000108, 29794.t000041, 27798.t000033, 30170.t000014, 29794.t000024, 30169.t000260, 28324.t000004, 30128.t000462, 30147.t000376, 28060.t000001, 29726.t000215, 29908.t000160, 30205.t000036, 29756.t000014, 29991.t000027, 28567.t000002, 29908.t000199, 30190.t000194, 29640.t000009, 29610.t000017, 29686.t000049, 28153.t000012, 29820.t000047, 29756.t000015,
30078.t000128, 30190.t000530, 29382.t000001, 29709.t000030, 29869.t000026, 30147.t000135, 28076.t000001, 29279.t000005, 30206.t000017, 30205.t000047, 30078.t000042, 30174.t000214, 27772.t000002, 29848.t000225, 29938.t000028, 29682.t000007, 29669.t000015, 30068.t000033, 27996.t000002, 30146.t000001, 30170.t000282, 29844.t000030, 30209.t000026, 29852.t000023, 28152.t000009,
29970.t000014, 29929.t000233, 28455.t000012, 27733.t000002, 30148.t000004, 30120.t000004, 30138.t000162, 29818.t000001, 30131.t000141, 29092.t000005, 29728.t000015, 28202.t000006, 30204.t000020, 29600.t000021, 30075.t000053, 28565.t000011, 29814.t000026, 29738.t000013, 29648.t000086, 29864.t000077, 30005.t000033, 30178.t000004, 30071.t000014, 29841.t000140, 30128.t000303,
39835.t000002, 30174.t000266, 29794.t000054, 29584.t000001, 29703.t000077, 30138.t000199, 30142.t000031, 29904.t000096, 29827.t000063, 27810.t000039, 30170.t000335, 29814.t000028, 30147.t000577, 28597.t000006, 29659.t000005, 29801.t000048, 29600.t000022, 29950.t000039, 29827.t000114, 30089.t000034, 29848.t000012, 30076.t000262, 30162.t000033, 29983.t000040, 29692.t000008,
29586.t000011, 30226.t000069, 29983.t000151, 28176.t000001, 29676.t000011, 29968.t000030, 29647.t000108, 27894.t000027, 29601.t000021, 29844.t000211, 29661.t000024, 29586.t000009, 29630.t000056, 30190.t000557, 30131.t000225, 29657.t000025, 30146.t000093, 28152.t000039, 29805.t000026, 29584.t000002, 30190.t000581, 29883.t000060, 29654.t000013, 30143.t000051, 29737.t000057,
29739.t000081, 29780.t000081, 30115.t000007, 30066.t000043, 30178.t000014, 27953.t000003, 30146.t000077, 30170.t000295, 29929.t000109, 29889.t000113, 30131.t000353, 30055.t000102, 29648.t000094, 29900.t000061, 29805.t000021, 29848.t000013, 30115.t000049, 29673.t000039, 29842.t000023, 29634.t000083, 30074.t000062, 29974.t000011, 30147.t000094, 30209.t000031, 28623.t000001,
29739.t000167, 30169.t000350, 30170.t000546, 30064.t000021, 29092.t000012

Regulon: 30190.t000559 targets
